poly-hydroxy fatty acids biosynthesis

Organism: Zea mays Oh7B
Source: MaizeGDB_E2P2_Oh7B E2P2 pathway table (computationally predicted pathway/genome database)

Reaction steps:
1. α-linolenate + NADPH + dioxygen + H+ => (9Z,12Z)-15,16-epoxyoctadeca-9,12-dienoate + NADP+ + H2O (EC 1.14.13; RXN-12139)
   no enzyme is linked to this step in the database
2. (9Z,12Z)-15,16-epoxyoctadeca-9,12-dienoate + H2O => (9Z,12Z)-15,16-dihydroxyoctadeca-9,12-dienoate (EC 3.3.2.10; RXN-12140)
   no enzyme is linked to this step in the database
3. α-linolenate + dioxygen + NADPH + H+ => (12Z,15Z)-9,10-epoxyoctadeca-12,15-dienoate + NADP+ + H2O (EC 1.14.13; RXN-12137)
   no enzyme is linked to this step in the database
4. (12Z,15Z)-9,10-epoxyoctadeca-12,15-dienoate + H2O => (12Z,15Z)-9,10-dihydroxyoctadeca-12,15-dienoate (EC 3.3.2.10; RXN-12141)
   no enzyme is linked to this step in the database
5. α-linolenate + dioxygen + NADPH + H+ => (9Z,15Z)-12,13-epoxy-octadeca-9,15-dienoate + NADP+ + H2O (EC 1.14.13; RXN-12138)
   no enzyme is linked to this step in the database
6. (9Z,15Z)-12,13-epoxy-octadeca-9,15-dienoate + H2O => (9Z,15Z)-12,13-dihydroxyoctadeca-9,15-dienoate (EC 3.3.2.10; RXN-12142)
   no enzyme is linked to this step in the database
7. a [glycerolipid]-linoleate + 2 ferrocytochrome b5 + dioxygen + 2 H+ => a [glycerolipid]-vernolate + 2 ferricytochrome b5 + H2O (EC 1.14.18; RXN-9703)
   no enzyme is linked to this step in the database
8. vernolate + NADPH + dioxygen + H+ => 9,10-12,13-diepoxyoctadecanoate + NADP+ + H2O (EC 1.14.13; RXN-12136)
   no enzyme is linked to this step in the database
9. vernolate + H2O => (9Z)-12,13-dihydroxyoctadeca-9-enoate (EC 3.3.2.10; RXN-12134)
   enzyme: soluble epoxide hydrolase, encoded by Zm00038ab034200, Zm00038ab034220, Zm00038ab046100, Zm00038ab065230, Zm00038ab085690, Zm00038ab130440, Zm00038ab136830, Zm00038ab161570, Zm00038ab214910, Zm00038ab225010, Zm00038ab290830, Zm00038ab384170, Zm00038ab413860
10. (9Z)-12,13-dihydroxyoctadeca-9-enoate + dioxygen + NADPH + H+ => (9Z)-12,13,17-trihydroxyoctadeca-9-enoate + NADP+ + H2O (EC 1.14.13; RXN-12135)
   no enzyme is linked to this step in the database
11. oleate + NADPH + dioxygen + H+ => 9,10-epoxystearate + NADP+ + H2O (EC 1.14.13; RXN-12143)
   no enzyme is linked to this step in the database

Genes (13): Zm00038ab034200, Zm00038ab034220, Zm00038ab046100, Zm00038ab065230, Zm00038ab085690, Zm00038ab130440, Zm00038ab136830, Zm00038ab161570, Zm00038ab214910, Zm00038ab225010, Zm00038ab290830, Zm00038ab384170, Zm00038ab413860

Identifier: PWY-6710
Synonyms: free fatty acid epoxidation via a P450
Pathway class: Hydroxylated Fatty Acid Biosynthesis
Linked pathways: 9,10-epoxystearate -> cutin biosynthesis
Evidence in the reference record: experimental
References: PMID 19120447

Summary (from the reference record of this pathway):
An Arabidopsis cytochrome P450, CYP77A4, was shown to catalyze expoxidation of free fatty acids, the first one of its kind characterized in plants [PMID 19120447]. The epoxides can be further metabolized by epoxide hydrolases and fatty acid hydroxylases to diols and poly-hydroxy fatty acids. Some of the derived metabolites are cutin monomers, i.e. 18-hydroxy-9,10-epoxystearate (see cutin biosynthesis), some others have antifungal properties possibly involved in plant defense, i.e. 12,13,17-trihydroxyoctadeca-9-enoate.
